S-adenosyl-L-methionine biosynthesis in Desulfomicrobium orale DSM 12838

Class: Amino-acid biosynthesis. Proteins placed by automatic annotation (unreviewed entries).

Sub-pathway: S-adenosyl-L-methionine from L-methionine
Step 1 of 1: methionine adenosyltransferase (EC 2.5.1.6). Genes: metK (AXF15_12285, A0A0X8JS13)
  L-methionine + ATP + H2O = S-adenosyl-L-methionine + phosphate + diphosphate [RHEA:21080]
